7-cyano-7-deazaguanine biosynthesis in Roseinatronobacter bogoriensis subsp. barguzinensis

Class: Purine metabolism. Proteins placed by automatic annotation (unreviewed entries).

Member: 6-carboxytetrahydropterin synthase (EC 4.1.2.50). Genes: BG454_01420 (A0A2K8K5C3)
  7,8-dihydroneopterin 3'-triphosphate + H2O = 6-carboxy-5,6,7,8-tetrahydropterin + triphosphate + acetaldehyde + 2 H(+) [RHEA:27966]
